2529382.3 (emmamglass/ProbioticsAndWomensHealth): Chloroalkane and chloroalkene degradation
Organism: Enterobacter quasihormaechei
5 reactions and 15 genes.
The model file names no subsystems; reactions are grouped by the subsystem or pathway that their identifiers have in BiGG, VMH, KEGG or MetaCyc, so a group may be only a fragment of its pathway.
The model names genes by KEGG entries, such as ecle:ECNIH2_11835. These are probably homologs, not this organism's own genes.

- cis-3-Chloro-2-propene-1-ol + NAD <=> cis-3-Chloroallyl aldehyde + NADH + H+ in the cytosol. cis-3-Chloro-2-propene-1-ol:NAD+ oxidoreductase (EC 1.1.1.1), encoded by ecle:ECNIH2_11835 or ara:Arad_2774 or hya:HY04AAS1_1631 or ecli:ECNIH5_11930 or acac:EYQ97_13520 or reh:H16_B0517 or eclx:LI66_22400 or exf:BFV63_11390 or gfe:Gferi_05060 or eclz:LI64_11740.
- H2O + cis-3-Chloroallyl aldehyde => cis-3-Chloroacrylic acid + 3 H+ in the cytosol. rxn06890 (EC 1.2.1.3), encoded by bxe:Bxe_A0172.
- Ethyne + H2O + ATP + H+ + Reducedferredoxin <=> Ethylene + ADP + Phosphate + Oxidizedferredoxin in the cytosol. Reduced Ferredoxin:Acetylene Oxidoreductase (Atp-Hydrolysing) (EC 1.18.6.1), encoded by mfs:MFS40622_1279 or mif:Metin_0054 or dku:Desku_2205.
- 2-Chloroethanol + Pyrroloquinoline-quinone => 2-Chloroethanal + PQQH2 in the cytosol. 2-Chloroethanol:Cytochrome C Oxidoreductase (EC 1.1.2.8), encoded by mec:Q7C_1053.
- H2O + NAD + 2-Chloroethanal <=> Chloroacetic acid + NADH + 2 H+ in the cytosol. Chloroacetaldehyde:NAD+ oxidoreductase (EC 1.2.1.-, 1.2.1.3), encoded by bxe:Bxe_A0172.